DTDP-L-rhamnose biosynthesis in Methanothermus fervidus DSM 2088

Class: Carbohydrate biosynthesis. Proteins placed by automatic annotation (unreviewed entries).

Member: dTDP-4-dehydrorhamnose 3,5-epimerase (EC 5.1.3.13). Genes: Mfer_0281 (E3GXQ2)
  dTDP-4-dehydro-6-deoxy-alpha-D-glucose = dTDP-4-dehydro-beta-L-rhamnose [RHEA:16969]
